Organism: Oleomonas cavernae. Proteins placed by automatic annotation (unreviewed entries).

Sub-pathway: xanthine from guanine
Step 1 of 1: guanine deaminase (EC 3.5.4.3). Genes: guaD (D3874_02330, A0A418WUI7)
  guanine + H2O + H(+) = xanthine + NH4(+) [RHEA:14665]

Pathway: guanine degradation (purine metabolism) in Oleomonas cavernae.
